Organism: Malus domestica
Source: MapMan bin assignment (PLAZA 5.0)

Genes assigned to this bin (7):
MD00G1182600, MD09G1180400, MD12G1048900, MD12G1049400, MD14G1047800, MD14G1048300, MD17G1166400

MapMan bin: Protein biosynthesis > ribosome biogenesis > small ribosomal subunit (SSU) > SSU proteome > component RPS28
Identifier: 17.1.3.1.30
Parent bin: Protein biosynthesis > ribosome biogenesis > small ribosomal subunit (SSU) > SSU proteome
